A KEGG organism pathway
Organism: Rickettsia felis (Prokaryotes > Bacteria > Alphaproteobacteria > Rickettsia)
Genes are placed on KEGG's reference pathway by orthology. The organism may not use every step.

Reaction sequence 1:
Step 1: Pyruvate + Thiamin diphosphate => 2-(alpha-Hydroxyethyl)thiamine diphosphate. Pyruvate + Thiamin diphosphate <=> 2-(alpha-Hydroxyethyl)thiamine diphosphate + CO2 (R00014, EC 1.2.4.1). Catalysed by pyruvate dehydrogenase E1 component subunit alpha: pdhA (RF_1020); pyruvate dehydrogenase E1 component subunit beta: pdhB (RF_1019).
Step 2: 2-(alpha-Hydroxyethyl)thiamine diphosphate + Enzyme N6-(lipoyl)lysine <=> [Dihydrolipoyllysine-residue acetyltransferase] S-acetyldihydrolipoyllysine + Thiamin diphosphate (R03270, EC 1.2.4.1). Catalysed by pyruvate dehydrogenase E1 component subunit alpha: pdhA; pyruvate dehydrogenase E1 component subunit beta: pdhB.
Step 3: [Dihydrolipoyllysine-residue acetyltransferase] S-acetyldihydrolipoyllysine <=> Acetyl-CoA + Enzyme N6-(dihydrolipoyl)lysine. Acetyl-CoA + Enzyme N6-(dihydrolipoyl)lysine <=> CoA + [Dihydrolipoyllysine-residue acetyltransferase] S-acetyldihydrolipoyllysine (R02569, EC 2.3.1.12). Catalysed by pyruvate dehydrogenase E2 component (dihydrolipoyllysine-residue acetyltransferase): pdhC (RF_0761).
Alternative to steps 1-3: Pyruvate => Acetyl-CoA. Pyruvate + CoA + NAD+ <=> Acetyl-CoA + CO2 + NADH + H+ (R00209, EC 1.2.1.104). Catalysed by pyruvate dehydrogenase E1 component subunit alpha: pdhA; pyruvate dehydrogenase E1 component subunit beta: pdhB; dihydrolipoyl dehydrogenase: lpdA2 (RF_0807), lpdA1 (RF_1270); pyruvate dehydrogenase E2 component (dihydrolipoyllysine-residue acetyltransferase): pdhC.
Step 4: Enzyme N6-(dihydrolipoyl)lysine <=> Enzyme N6-(lipoyl)lysine. Enzyme N6-(dihydrolipoyl)lysine + NAD+ <=> Enzyme N6-(lipoyl)lysine + NADH + H+ (R07618, EC 1.8.1.4). Catalysed by dihydrolipoyl dehydrogenase: lpdA2, lpdA1.

Reaction sequence 2:
Step 1: Acetyl-CoA <=> Acetyl phosphate. Acetyl-CoA + Orthophosphate <=> CoA + Acetyl phosphate (R00230, EC 2.3.1.8). Catalysed by phosphate acetyltransferase: pta (RF_0096).
Step 2: Acetyl phosphate <=> Acetate. ATP + Acetate <=> ADP + Acetyl phosphate (R00315, EC 2.7.2.1). Catalysed by acetate kinase: ackA (RF_0097).

Reaction sequence 3:
Step 1: (S)-Malate <=> Pyruvate + CO2. (S)-Malate + NADP+ <=> Pyruvate + CO2 + NADPH + H+ (R00216, EC 1.1.1.40). Catalysed by malate dehydrogenase (oxaloacetate-decarboxylating)(NADP+): tme (RF_0584).
Step 2: Pyruvate <=> Phosphoenolpyruvate. ATP + Pyruvate + Orthophosphate <=> AMP + Phosphoenolpyruvate + Diphosphate (R00206, EC 2.7.9.1). Catalysed by pyruvate, orthophosphate dikinase: ppdK (RF_0735).

Further reactions:
Oxaloacetate <=> (S)-Malate. (S)-Malate + NAD+ <=> Oxaloacetate + NADH + H+ (R00342, EC 1.1.1.37). Catalysed by malate dehydrogenase: mdh (RF_0590).
Acetyl-CoA => Acetoacetyl-CoA. 2 Acetyl-CoA <=> CoA + Acetoacetyl-CoA (R00238, EC 2.3.1.9). Catalysed by acetyl-CoA C-acetyltransferase: paaJ (RF_0163).
(S)-Malate <=> Fumarate. (S)-Malate <=> Fumarate + H2O (R01082, EC 4.2.1.2). Catalysed by fumarate hydratase, class II: fumC (RF_0273).

The pathway described above: Pyruvate metabolism - Rickettsia felis
KEGG pathway rfe00620
Class: Metabolism > Carbohydrate metabolism

Modules complete in this genome:
Phosphate acetyltransferase-acetate kinase pathway, acetyl-CoA => acetate (M00579)
Pyruvate oxidation, pyruvate => acetyl-CoA (M00307)
CAM (Crassulacean acid metabolism), light (M00169)
